EMBL GEMs Thauera terpenica 58Eu: Exchange and demand reactions
Organism: Thauera terpenica 58Eu
136 reactions.

Boundary reactions, extracellular space, both ways: D-Glucose; H2O; 2-Dehydro-D-gluconate; H+; 2-Phosphoglycolate; L-Leucine; 3-Methylbutanoic acid; L-alanine-D-glutamate-meso-2,6-diaminoheptanedioate; L-Alanine; Chloride; L-alanine-D-glutamate-meso-2,6-diaminoheptanedioate-D-alanine; L-Arabinose; Acetaldehyde; Acetate; Choline; Phosphate; Ammonium; L-Malate; D-Alanyl-D-alanine; D-Alanine; L-Glutamine; L-Serine; L-Threonine; Allantoin; Cys-Gly; N-Acetyl-D-glucosamine(anhydrous)N-Acetylmuramic acid; Fe3+; L-Lysine; Ornithine; L-Aspartate; Potassium; L-Proline; Beta-Alanine; Methanol; Butanol; Butyrate (n-C4:0); Benzyl alcohol; Benzoate; Calcium; 1,5-Diaminopentane; Catechol; Cellulose (n=6 repeating units); Choline sulfate; Citrate; Magnesium; Mn2+; Co2+; Zinc; Succinate; Formate; Cold adapted KDO(2)-lipid (A); Oxalate; CO2; Cu2+; Cu+; O2; L-Glutamate; Diacetyl; Decanoate (n-C10:0); Dodecanoate (n-C12:0); Phosphoethanolamine KDO(2)-lipid (A); D-Galacturonate; Hexadecanoate (n-C16:0); Hexadecenoate (n-C16:1); Octadecanoate (n-C18:0); Octadecenoate (n-C18:1); Tetradecanoate (n-C14:0); Ethanolamine; Ethanol; H2; Fe2+; Enterochelin; Fe-enterobactin; D-Fructose; Sn-Glycero-3-phosphoethanolamine; D-Glucose 6-phosphate; Reduced glutathione; D-Gluconate; D-Glucuronate; Glycine betaine; Glycolate; Glycerol; Oxidized glutathione; Hydrogen peroxide; Guanine; Hydrogen sulfide; Hexanesulfonate; 4-Hydroxyphenylacetate; Hypoxanthine; Taurine; Isobutyrate; L-Isoleucine; Myo-Inositol; KDO(2)-lipid IV(A); L-Lactate; Molybdate; Methanesulfonate; Nitrite; Nitrate; Undecaprenyl diphosphate galactose-rhamnose-mannose-abequose-acetyl; Octanoate (n-C8:0); Phenylacetic acid; Phthiocerol dimycocerosate A (Mtb); (R)-Pantothenate; Propionate (n-C3:0); Phenylpropanoate; L-Prolinylglycine; Putrescine; P-methyltoluene; Pyridoxine; Pyruvate; Sulfate; L-Valine; Spermidine; Urea; D-Ribose; Salmochelin-S4-Fe-III; Salmochelin-S4; Sulfur; Thymine; Trimethylamine; Trimethylamine N-oxide; Toluene; Trehalose; Thiosulfate; Tetradecenoate (n-C14:1); Uracil; Xanthosine.
Boundary reactions, cytosol, leaves the system: 2-Octaprenyl-6-hydroxyphenol; P-Cresol; 4-Hydroxy-benzyl alcohol; 5'-deoxyribose; Bis-molybdopterin guanine dinucleotide; Heme O; Lipoate (protein bound); Siroheme.